Pathway: Glutathione metabolism - Brachybacterium saurashtrense
KEGG pathway bsau00480
Organism: Brachybacterium saurashtrense (Prokaryotes > Bacteria > Actinomycetota > Brachybacterium)
Projected from a reference pathway through KEGG orthologs, so not all of it need apply to this organism.
Class: Metabolism > Metabolism of other amino acids

[Reactions]
  5-Oxoproline => L-Glutamate. ATP + 5-Oxoproline + 2 H2O <=> ADP + Orthophosphate + L-Glutamate (R00251, EC 3.5.2.9). Catalysed by 5-oxoprolinase (ATP-hydrolysing) subunit A: DWV08_12585.
  Glutathione => Glutathione disulfide. Hydrogen peroxide + 2 Glutathione <=> Glutathione disulfide + 2 H2O (R00274, EC 1.11.1.9). Catalysed by glutathione peroxidase: DWV08_00425, DWV08_12960.
  Cys-Gly => Glycine + L-Cysteine. Cys-Gly + H2O <=> L-Cysteine + Glycine (R00899, EC 3.4.11.1, 3.4.11.2). Catalysed by leucyl aminopeptidase: DWV08_05700; aminopeptidase N: pepN (DWV08_03075).
  R-S-Cysteinylglycine => S-Substituted L-cysteine + Glycine. R-S-Cysteinylglycine + H2O <=> S-Substituted L-cysteine + Glycine (R04951, EC 3.4.11.1, 3.4.11.2). Catalysed by leucyl aminopeptidase: DWV08_05700; aminopeptidase N: pepN.
  NADP+ => NADPH. Isocitrate + NADP+ <=> 2-Oxoglutarate + CO2 + NADPH + H+ (R00267, EC 1.1.1.42). Catalysed by isocitrate dehydrogenase: DWV08_08450.
  NADP+ => NADPH. 6-Phospho-D-gluconate + NADP+ <=> D-Ribulose 5-phosphate + CO2 + NADPH + H+ (R01528, EC 1.1.1.44). Catalysed by 6-phosphogluconate dehydrogenase: DWV08_01315.
  NADP+ => NADPH. beta-D-Glucose 6-phosphate + NADP+ <=> D-Glucono-1,5-lactone 6-phosphate + NADPH + H+ (R02736, EC 1.1.1.363, 1.1.1.49). Catalysed by glucose-6-phosphate 1-dehydrogenase: DWV08_05125.
